Clusters of the STRING functional association network
Organism: Gossypium raimondii

Alpha-amylase, plant, and Glycoside hydrolase, family 14B, plant: A0A0D2R5C4, A0A0D2RQE1, A0A0D2RYR3, A0A0D2SVP9, A0A0D2TSE8
Mixed, incl. NAD(P)-binding domain, and UDP binding domain: A0A0D2LVP6, A0A0D2M393, A0A0D2MND6, A0A0D2MTE4, A0A0D2NAK8, A0A0D2NY34, A0A0D2P827, A0A0D2QEA5, A0A0D2QHC6, A0A0D2QIF8, A0A0D2QIY3, A0A0D2QLU3, A0A0D2QM19, A0A0D2QPA8, A0A0D2QU11, A0A0D2QUJ5, A0A0D2QVZ4, A0A0D2R0N4, A0A0D2R0N9, A0A0D2R0Z7, A0A0D2R3Q5, A0A0D2R407, A0A0D2R416, A0A0D2R819, A0A0D2R8A8, A0A0D2RF62, A0A0D2RGC4, A0A0D2RLH4, A0A0D2RTP5, A0A0D2RZ83, A0A0D2S0Y4, A0A0D2S702, A0A0D2S9A2, A0A0D2SA32, A0A0D2SPT2, A0A0D2SST9, A0A0D2ST14, A0A0D2SUR6, A0A0D2T673, A0A0D2T800, A0A0D2T8P1, A0A0D2TGW6, A0A0D2U085, A0A0D2U354, A0A0D2UE22, A0A0D2UIL7, A0A0D2UJ38, A0A0D2UY06, A0A0D2V0P8, A0A0D2VBF0, A0A0D2VDH8, A0A0D2VGI6, A0A0D2VSB7, A0A0D2VV98, A0A0D2VXK2, A0A0D2W593, A0A0D2W9J5
Nucleotide-sugar biosynthetic process, and UDP-glucose 4-epimerase: A0A0D2LVP6, A0A0D2M393, A0A0D2NY34, A0A0D2QEA5, A0A0D2QHC6, A0A0D2QIF8, A0A0D2QLU3, A0A0D2QM19, A0A0D2QU11, A0A0D2QVZ4, A0A0D2R0N4, A0A0D2R0N9, A0A0D2R3Q5, A0A0D2R407, A0A0D2R416, A0A0D2R819, A0A0D2RLH4, A0A0D2S0Y4, A0A0D2S9A2, A0A0D2SA32, A0A0D2SST9, A0A0D2SUR6, A0A0D2T673, A0A0D2UE22, A0A0D2V0P8, A0A0D2VBF0, A0A0D2VDH8, A0A0D2VSB7, A0A0D2VV98, A0A0D2W593
Mixed, incl. RmlD substrate binding domain, and UDP binding domain: A0A0D2NY34, A0A0D2QHC6, A0A0D2QIF8, A0A0D2QM19, A0A0D2QU11, A0A0D2R0N9, A0A0D2R407, A0A0D2R416, A0A0D2R819, A0A0D2RLH4, A0A0D2S9A2, A0A0D2SA32, A0A0D2SST9, A0A0D2SUR6, A0A0D2T673, A0A0D2V0P8, A0A0D2VBF0, A0A0D2VDH8, A0A0D2VV98
Mixed, incl. RmlD substrate binding domain, and UDP binding domain: A0A0D2NY34, A0A0D2QHC6, A0A0D2QIF8, A0A0D2QM19, A0A0D2R0N9, A0A0D2R416, A0A0D2R819, A0A0D2S9A2, A0A0D2SST9, A0A0D2SUR6, A0A0D2T673, A0A0D2VBF0, A0A0D2VDH8, A0A0D2VV98
RmlD substrate binding domain, and UDP-sugar pyrophosphorylase: A0A0D2QHC6, A0A0D2R0N9, A0A0D2R416, A0A0D2R819, A0A0D2S9A2, A0A0D2SST9, A0A0D2T673, A0A0D2VDH8
Mixed, incl. Ribosomal protein L1, bacterial-type, and Ribosomal protein L17: A0A0D2NBG2, A0A0D2QZ58, A0A0D2TXG9, A0A0D2TZZ5, A0A0D2V6G0
Mixed, incl. GDP-mannose metabolic process, and GDP-mannose 3,5-epimerase: A0A0D2LVP6, A0A0D2M393, A0A0D2QEA5, A0A0D2QLU3, A0A0D2QVZ4, A0A0D2R0N4, A0A0D2R3Q5, A0A0D2S0Y4, A0A0D2UE22, A0A0D2VSB7, A0A0D2W593
GDP-mannose 3,5-epimerase, and Mannoprotein metabolic process: A0A0D2M393, A0A0D2R3Q5, A0A0D2S0Y4, A0A0D2VSB7, A0A0D2W593
Mixed, incl. UDP-D-xylose metabolic process, and UDP-glucuronate 4-epimerase activity: A0A0D2MND6, A0A0D2MTE4, A0A0D2NAK8, A0A0D2P827, A0A0D2QIY3, A0A0D2QPA8, A0A0D2QUJ5, A0A0D2R0Z7, A0A0D2R8A8, A0A0D2RF62, A0A0D2RGC4, A0A0D2RTP5, A0A0D2RZ83, A0A0D2S702, A0A0D2SPT2, A0A0D2ST14, A0A0D2T800, A0A0D2T8P1, A0A0D2TGW6, A0A0D2U085, A0A0D2U354, A0A0D2UIL7, A0A0D2UJ38, A0A0D2UY06, A0A0D2VGI6, A0A0D2VXK2, A0A0D2W9J5
Mixed, incl. UDP-D-xylose metabolic process, and Bifunctional polymyxin resistance protein ArnA-like, extended (e) SDRs: A0A0D2MND6, A0A0D2NAK8, A0A0D2QIY3, A0A0D2QPA8, A0A0D2QUJ5, A0A0D2R8A8, A0A0D2RF62, A0A0D2RTP5, A0A0D2RZ83, A0A0D2S702, A0A0D2ST14, A0A0D2T800, A0A0D2T8P1, A0A0D2TGW6, A0A0D2U085, A0A0D2UIL7, A0A0D2UJ38, A0A0D2UY06, A0A0D2VGI6, A0A0D2VXK2, A0A0D2W9J5
Mixed, incl. Bifunctional polymyxin resistance protein ArnA-like, extended (e) SDRs, and Capsule organization: A0A0D2QIY3, A0A0D2QPA8, A0A0D2QUJ5, A0A0D2R8A8, A0A0D2RF62, A0A0D2RTP5, A0A0D2ST14, A0A0D2T800, A0A0D2T8P1, A0A0D2TGW6, A0A0D2U085, A0A0D2UIL7, A0A0D2UJ38, A0A0D2VGI6, A0A0D2W9J5
Bifunctional polymyxin resistance protein ArnA-like, extended (e) SDRs, and Capsule organization: A0A0D2QPA8, A0A0D2RTP5, A0A0D2ST14, A0A0D2UIL7, A0A0D2UJ38, A0A0D2VGI6, A0A0D2W9J5
UDP binding domain, and Uronic acid metabolic process: A0A0D2QIY3, A0A0D2QUJ5, A0A0D2R8A8, A0A0D2T800, A0A0D2T8P1, A0A0D2U085
Mixed, incl. Mannoprotein metabolic process, and Alpha-D-phosphohexomutase superfamily: A0A0D2NPE6, A0A0D2TK52, A0A0D2TSL0, A0A0D2U2P6, A0A0D2V6H8
Synthesis of UDP-N-acetyl-glucosamine, and Phosphomannomutase activity: A0A0D2MVT5, A0A0D2NI27, A0A0D2NIU4, A0A0D2NWN4, A0A0D2PSV8, A0A0D2QQX5, A0A0D2R6X0, A0A0D2RBD2, A0A0D2RE22, A0A0D2SV72, A0A0D2SZ14, A0A0D2TY79, A0A0D2UJ35, A0A0D2V0Z9, A0A0D2V1F7
Synthesis of UDP-N-acetyl-glucosamine, and Phosphomannomutase activity: A0A0D2NI27, A0A0D2NIU4, A0A0D2PSV8, A0A0D2R6X0, A0A0D2RE22, A0A0D2SV72, A0A0D2SZ14, A0A0D2TY79, A0A0D2UJ35, A0A0D2V1F7
Synthesis of UDP-N-acetyl-glucosamine: A0A0D2NI27, A0A0D2PSV8, A0A0D2R6X0, A0A0D2SV72, A0A0D2SZ14
Mixed, incl. Organellar small ribosomal subunit, and Ribosomal protein S14p/S29e: A0A0D2MWZ8, A0A0D2N2I9, A0A0D2NA85, A0A0D2PPH6, A0A0D2R2V2, A0A0D2RXM0, A0A0D2UXG5, A0A0D2V1R6, A0A0D2V402, A0A0D2VFI4
Mixed, incl. pfkB family carbohydrate kinase, and Formation of xylulose-5-phosphate: A0A0D2M276, A0A0D2M637, A0A0D2MFP7, A0A0D2MJS6, A0A0D2MU95, A0A0D2MWQ7, A0A0D2N3E9, A0A0D2N8U3, A0A0D2N992, A0A0D2NC33, A0A0D2P2F6, A0A0D2PB19, A0A0D2PJ79, A0A0D2Q0F0, A0A0D2Q2X4, A0A0D2QG71, A0A0D2QPW8, A0A0D2QQS8, A0A0D2QRZ0, A0A0D2QSL2, A0A0D2QWY8, A0A0D2QZ07, A0A0D2R579, A0A0D2R5D3, A0A0D2RBP6, A0A0D2RST1, A0A0D2RUM9, A0A0D2RUW9, A0A0D2RWV3, A0A0D2RWW2, A0A0D2RXH9, A0A0D2RZP2, A0A0D2S2A4, A0A0D2S598, A0A0D2S6Y0, A0A0D2SCG3, A0A0D2SCL0, A0A0D2SER1, A0A0D2SH81, A0A0D2SI80, A0A0D2SIJ1, A0A0D2SQH1, A0A0D2SUI0, A0A0D2SW67, A0A0D2T0H8, A0A0D2T1U2, A0A0D2T6M2, A0A0D2TK46, A0A0D2TMU2, A0A0D2TUN1, A0A0D2TVN2, A0A0D2U9W3, A0A0D2UPY9, A0A0D2UUT8, A0A0D2UZ13, A0A0D2V2B0, A0A0D2V4S7, B456_N007800, A0A0D2W5E5
Mixed, incl. Formation of xylulose-5-phosphate, and Gfo/Idh/MocA-like oxidoreductase, N-terminal: A0A0D2M637, A0A0D2MFP7, A0A0D2N8U3, A0A0D2NC33, A0A0D2P2F6, A0A0D2PJ79, A0A0D2Q0F0, A0A0D2Q2X4, A0A0D2QPW8, A0A0D2QQS8, A0A0D2QRZ0, A0A0D2QWY8, A0A0D2R579, A0A0D2RST1, A0A0D2RUM9, A0A0D2RWW2, A0A0D2RZP2, A0A0D2S6Y0, A0A0D2SCG3, A0A0D2SCL0, A0A0D2SH81, A0A0D2SUI0, A0A0D2SW67, A0A0D2T0H8, A0A0D2T1U2, A0A0D2TUN1, A0A0D2TVN2, A0A0D2U9W3, A0A0D2UPY9, A0A0D2UZ13, A0A0D2V2B0, A0A0D2W5E5
Mixed, incl. Formation of xylulose-5-phosphate, and Gfo/Idh/MocA-like oxidoreductase, N-terminal: A0A0D2M637, A0A0D2MFP7, A0A0D2N8U3, A0A0D2NC33, A0A0D2P2F6, A0A0D2Q0F0, A0A0D2QPW8, A0A0D2QQS8, A0A0D2QRZ0, A0A0D2QWY8, A0A0D2R579, A0A0D2RST1, A0A0D2RUM9, A0A0D2RWW2, A0A0D2S6Y0, A0A0D2SCG3, A0A0D2SH81, A0A0D2SUI0, A0A0D2SW67, A0A0D2T1U2, A0A0D2TUN1, A0A0D2TVN2, A0A0D2UPY9, A0A0D2UZ13, A0A0D2V2B0, A0A0D2W5E5
Formation of xylulose-5-phosphate, and Gfo/Idh/MocA-like oxidoreductase, N-terminal: A0A0D2MFP7, A0A0D2Q0F0, A0A0D2QQS8, A0A0D2QRZ0, A0A0D2QWY8, A0A0D2R579, A0A0D2RUM9, A0A0D2SH81, A0A0D2SUI0, A0A0D2TUN1, A0A0D2TVN2, A0A0D2UPY9, A0A0D2UZ13
Formation of xylulose-5-phosphate, and Gfo/Idh/MocA-like oxidoreductase, N-terminal: A0A0D2Q0F0, A0A0D2QRZ0, A0A0D2QWY8, A0A0D2SH81, A0A0D2SUI0, A0A0D2TUN1
Mixed, incl. Ribosomal protein S14p/S29e, and Plastid small ribosomal subunit: A0A0D2NA85, A0A0D2R2V2, A0A0D2V1R6, A0A0D2V402, A0A0D2VFI4
Mixed, incl. Aldose 1-epimerase, and Uronic acid metabolic process: A0A0D2M637, A0A0D2N8U3, A0A0D2NC33, A0A0D2P2F6, A0A0D2QPW8, A0A0D2RST1, A0A0D2RWW2, A0A0D2SCG3, A0A0D2SW67, A0A0D2T1U2, A0A0D2V2B0, A0A0D2W5E5
Mixed, incl. Aldose 1-epimerase, and D-galacturonate metabolic process: A0A0D2N8U3, A0A0D2NC33, A0A0D2SCG3, A0A0D2SW67, A0A0D2T1U2, A0A0D2V2B0
RNA import into mitochondrion, and Low psii accumulation1 / Rep27: A0A0D2PJ79, A0A0D2Q2X4, A0A0D2RZP2, A0A0D2SCL0, A0A0D2T0H8, A0A0D2U9W3
pfkB family carbohydrate kinase, and Glycosyl hydrolases family 32: A0A0D2M276, A0A0D2MJS6, A0A0D2MU95, A0A0D2MWQ7, A0A0D2N992, A0A0D2QG71, A0A0D2QSL2, A0A0D2QZ07, A0A0D2R5D3, A0A0D2RBP6, A0A0D2RUW9, A0A0D2RXH9, A0A0D2S2A4, A0A0D2S598, A0A0D2SI80, A0A0D2T6M2, A0A0D2TK46, A0A0D2TMU2, A0A0D2UUT8, A0A0D2V4S7
pfkB family carbohydrate kinase, and Glycoside hydrolase, family 32, active site: A0A0D2MJS6, A0A0D2MWQ7, A0A0D2N992, A0A0D2QG71, A0A0D2QSL2, A0A0D2QZ07, A0A0D2R5D3, A0A0D2RUW9, A0A0D2S2A4, A0A0D2TK46, A0A0D2UUT8, A0A0D2V4S7
pfkB family carbohydrate kinase: A0A0D2MWQ7, A0A0D2N992, A0A0D2QSL2, A0A0D2QZ07, A0A0D2RUW9, A0A0D2S2A4, A0A0D2V4S7
GPI anchor metabolic process: A0A0D2M214, A0A0D2MHE9, A0A0D2MQM2, A0A0D2NEE6, A0A0D2NGJ1, A0A0D2NLF3, A0A0D2NW31, A0A0D2PP24, A0A0D2QSI2, A0A0D2QVR7, A0A0D2R3V3, A0A0D2R726, A0A0D2R765, A0A0D2RAL3, A0A0D2RJI8, A0A0D2RMK4, A0A0D2RYU2, A0A0D2S195, A0A0D2S227, A0A0D2S6U9, A0A0D2S7Q3, A0A0D2SE34, A0A0D2T416, A0A0D2T522, A0A0D2T8D4, A0A0D2TII4, A0A0D2TMU3, A0A0D2U074, A0A0D2UBI7, A0A0D2UJV0, A0A0D2UR21, A0A0D2V156, A0A0D2VG40, A0A0D2W5S9, A0A0D2W9G4
Glycosylphosphatidylinositol (GPI)-anchor biosynthesis, and Synthesis of glycosylphosphatidylinositol (GPI): A0A0D2M214, A0A0D2MHE9, A0A0D2MQM2, A0A0D2NEE6, A0A0D2NGJ1, A0A0D2NLF3, A0A0D2NW31, A0A0D2PP24, A0A0D2QSI2, A0A0D2QVR7, A0A0D2R3V3, A0A0D2R726, A0A0D2R765, A0A0D2RJI8, A0A0D2RMK4, A0A0D2RYU2, A0A0D2S195, A0A0D2S227, A0A0D2S7Q3, A0A0D2SE34, A0A0D2T416, A0A0D2T522, A0A0D2TII4, A0A0D2TMU3, A0A0D2UBI7, A0A0D2UJV0, A0A0D2UR21, A0A0D2V156, A0A0D2VG40, A0A0D2W9G4
Glycosylphosphatidylinositol (GPI)-anchor biosynthesis, and glycosylphosphatidylinositol-N-acetylglucosaminyltransferase (GPI-GnT) complex: A0A0D2M214, A0A0D2MHE9, A0A0D2MQM2, A0A0D2NGJ1, A0A0D2NLF3, A0A0D2NW31, A0A0D2QSI2, A0A0D2QVR7, A0A0D2R3V3, A0A0D2R726, A0A0D2R765, A0A0D2RJI8, A0A0D2RMK4, A0A0D2RYU2, A0A0D2S195, A0A0D2S227, A0A0D2S7Q3, A0A0D2SE34, A0A0D2T416, A0A0D2TII4, A0A0D2TMU3, A0A0D2V156, A0A0D2W9G4
Synthesis of glycosylphosphatidylinositol (GPI): A0A0D2MHE9, A0A0D2MQM2, A0A0D2QVR7, A0A0D2R726, A0A0D2R765, A0A0D2RMK4, A0A0D2S195, A0A0D2S227, A0A0D2S7Q3, A0A0D2T416, A0A0D2V156, A0A0D2W9G4
Phosphatidylinositol N-acetylglucosaminyltransferase activity, and PIG-P: A0A0D2R726, A0A0D2R765, A0A0D2RMK4, A0A0D2S7Q3, A0A0D2T416
Glycosylphosphatidylinositol (GPI)-anchor biosynthesis: A0A0D2M214, A0A0D2NGJ1, A0A0D2NLF3, A0A0D2NW31, A0A0D2QSI2, A0A0D2R3V3, A0A0D2RJI8, A0A0D2RYU2, A0A0D2SE34, A0A0D2TII4, A0A0D2TMU3
Protein localization to cell surface, and GPI transamidase component PIG-T: A0A0D2M214, A0A0D2NGJ1, A0A0D2QSI2, A0A0D2RYU2, A0A0D2TMU3
Glycolipid mannosyltransferase activity, and GPI ethanolamine phosphate transferase 1: A0A0D2NEE6, A0A0D2PP24, A0A0D2T522, A0A0D2UBI7, A0A0D2VG40
N-Glycan biosynthesis: A0A0D2M200, A0A0D2NDT8, A0A0D2NLN6, A0A0D2NX31, A0A0D2P1E6, A0A0D2PR85, A0A0D2QRN2, A0A0D2QXA1, A0A0D2R3E8, A0A0D2RAU0, A0A0D2RGP1, A0A0D2RN27, A0A0D2RSY0, A0A0D2RVP6, A0A0D2S0X8, A0A0D2S8A5, A0A0D2SHW2, A0A0D2SSS0, A0A0D2U7P2, A0A0D2VF49, A0A0D2VRX8
